Pathway: Secondary bile acid biosynthesis - Parvibaculum lavamentivorans
KEGG pathway pla00121
Organism: Parvibaculum lavamentivorans (Prokaryotes > Bacteria > Alphaproteobacteria > Parvibaculum)
The steps and any description are KEGG's general ones. This genome's genes are matched to them by orthology.
Class: Metabolism > Lipid metabolism

[Genes]
Plav_1025: AMP-dependent synthetase and ligase [K15868; EC 6.2.1.7]
Plav_1029: AMP-dependent synthetase and ligase [K15868; EC 6.2.1.7]
Plav_1034: AMP-dependent synthetase and ligase [K15868; EC 6.2.1.7]
